Cd9
Organism: Mus musculus (translated from human by orthology)
Identifier: P40240
Protein name: CD9 antigen

Regulation collected from pathway and interaction resources:
Itga5 (Integrin alpha-5) acts on Cd9 [Cellinker, HINT, HPRD, MPPI, SPIKE; PMID 21428930, 9812906, 9813091, 10065872, 16189514]
Hbegf (Proheparin-binding EGF-like growth factor) acts on Cd9 [CellTalkDB, Cellinker, EMBRACE, Fantom5, HINT, HPRD, Ramilowski2015, STRING, connectomeDB2020, iTALK; PMID 11735113, 11846885, 1939101, 8194524]
Adam2 (Disintegrin and metalloproteinase domain-containing protein 2) acts on Cd9 [CellTalkDB, Fantom5, HPRD, Ramilowski2015, SPIKE, iTALK; PMID 10518536, 16189514]
Il16 (Pro-interleukin-16) acts on Cd9 [ICELLNET, InnateDB; PMID 16144798, 29884309]
Izumo1 (Izumo sperm-egg fusion protein 1) acts on Cd9 [CellTalkDB, HPMR; PMID 30517645, 15759005]
Cd40lg (CD40 ligand) acts on Cd9 [Cellinker; PMID 21428930]
H2-Ea acts on Cd9 [Cellinker; PMID 21428930]
Itga4 acts on Cd9 [Cellinker; PMID 21428930]
Itga6 (Integrin alpha-6) acts on Cd9 [Cellinker; PMID 11238109]
Kit (Mast/stem cell growth factor receptor Kit) acts on Cd9 [HPRD, PhosphoPoint; PMID 12036870]
L1cam acts on Cd9 [connectomeDB2020; PMID 8838570]
Prkca acts on Cd9 [HPRD, PhosphoPoint; PMID 11325968]
Signalling regulators without a cited paper, each inhibits Cd9: Il18 [Wang]
Signalling regulators without a cited paper, each activates Cd9: Il2 [Wang]
Fosb (Protein FosB) induces transcription of Cd9 [ExTRI, NTNU.Curated; PMID 19381435]
Sp1 induces transcription of Cd9 [DoRothEA-A, HTRI, HTRIdb, RegNetwork, TRED, DoRothEA confidence A; PMID 8760289]
Transcription factors without a cited paper, each regulates transcription of Cd9: Egr1 [HOCOMOCO, PAZAR, RegNetwork, TRED, DoRothEA confidence A]
Binding partners, no direction known: Adam10 [HINT, IntAct; PMID 23091066, 23289620, 26686862]; Cd59a [HPRD, SPIKE; PMID 1377690, 16189514]; Cd59b [HPRD, SPIKE; PMID 1377690, 16189514]; Cd81 [BioGRID, HINT, HPRD, SPIKE; PMID 20124223, 23091066, 23289620, 35271311, 8630057, 16189514]; Itga2 [HINT, HPRD, MPPI; PMID 9812906, 9813091]; Itga3 [BioGRID, HINT, HPRD, MPPI; PMID 10065872, 10694273, 9812906, 9813091]; Itgb1 [HINT, HPRD, MPPI; PMID 23289620, 30455686, 9812906, 9813091]; Ptgfrn [HINT, HPRD, IntAct; PMID 11087758, 11278880, 23091066, 23289620, 30833792, 35271311, 26686862]; Serpinh1 [HPRD, SPIKE; PMID 10227388, 16189514]; Tspan4 [HPRD, SPIKE; PMID 9360996, 16189514]